# Vesicle trafficking > post-Golgi trafficking > vesicle tethering > GARP/EARP complexes > component VPS51/UNH

Organism: Brassica oleracea
Source: MapMan bin assignment (PLAZA 5.0)

Genes assigned to this bin (1):
- BolC9t53093H

Identifier: 22.3.4.8.1
Parent bin: Vesicle trafficking > post-Golgi trafficking > vesicle tethering > GARP/EARP complexes
